KBase model GCF_001420995.1: Carbon fixation in photosynthetic organisms
Organism: Pseudonocardia sp. EC080619-01
3 reactions and 8 genes.
The model file names no subsystems; reactions are grouped by the subsystem or pathway that their identifiers have in BiGG, VMH, KEGG or MetaCyc, so a group may be only a fragment of its pathway.

1. Sedoheptulose 1,7-bisphosphate D-glyceraldehyde-3-phosphate-lyase, EC 4.1.2.-, 4.1.2.13
   Sedoheptulose 1,7-bisphosphate <-> Glycerone-phosphate + D-Erythrose4-phosphate  (cytosol)
   Genes: AD017_RS14225 or AD017_RS00465

2. D-Fructose 6-phosphate:D-glyceraldehyde-3-phosphate glycolaldehyde transferase, EC 2.2.1.1
   D-fructose-6-phosphate + Glyceraldehyde3-phosphate <-> D-Xylulose5-phosphate + D-Erythrose4-phosphate  (cytosol)
   Genes: (AD017_RS00530 and AD017_RS24830) or AD017_RS08555 or AD017_RS08560

3. 3-phospho-D-glycerate carboxy-lyase (dimerizing; D-ribulose-1,5-bisphosphate-forming), EC 4.1.1.39
   H2O + CO2 + D-Ribulose 1,5-bisphosphate <-> 2 H+ + 2 3-Phosphoglycerate  (cytosol)
   Genes: AD017_RS18855 or AD017_RS18850